Regulon: Glyma.08G201900 targets
Species: Glycine max
Database: PlantRegMap
Method: promoter scan with the factor's binding motif, no further support

Genes with the motif in their promoter (621):
Glyma.10G234900, Glyma.07G268000, Glyma.18G128400, Glyma.07G002000, Glyma.04G168200, Glyma.08G085000, Glyma.07G241200, Glyma.09G212400, Glyma.12G020100, Glyma.08G171700, Glyma.03G226100, Glyma.03G013900, Glyma.16G002900, Glyma.01G041200, Glyma.19G235200, Glyma.11G196900, Glyma.02G285400, Glyma.06G109500, Glyma.12G206200, Glyma.18G099400, Glyma.13G298300, Glyma.19G127100, Glyma.18G025500, Glyma.12G057100, Glyma.16G051500,
Glyma.18G194700, Glyma.07G115700, Glyma.17G178400, Glyma.01G164300, Glyma.12G069600, Glyma.20G023000, Glyma.06G016800, Glyma.13G166000, Glyma.02G211500, Glyma.12G219400, Glyma.15G013800, Glyma.02G166300, Glyma.20G073700, Glyma.17G156600, Glyma.18G072600, Glyma.02G275100, Glyma.17G239300, Glyma.14G207000, Glyma.10G120000, Glyma.03G125300, Glyma.15G184700, Glyma.13G345800, Glyma.03G234400, Glyma.13G074400, Glyma.20G120600,
Glyma.16G074000, Glyma.03G065800, Glyma.05G229100, Glyma.19G231100, Glyma.12G185500, Glyma.02G281200, Glyma.11G041400, Glyma.03G186900, Glyma.08G152900, Glyma.12G090400, Glyma.11G149100, Glyma.05G000200, Glyma.16G166100, Glyma.10G039700, Glyma.09G276700, Glyma.01G058000, Glyma.16G216300, Glyma.02G272200, Glyma.08G171900, Glyma.04G067400, Glyma.13G276100, Glyma.18G147000, Glyma.18G246100, Glyma.02G067900, Glyma.04G145300,
Glyma.14G096200, Glyma.18G045100, Glyma.19G180200, Glyma.20G227700, Glyma.03G011800, Glyma.08G272400, Glyma.18G140600, Glyma.01G034100, Glyma.10G220800, Glyma.14G182100, Glyma.20G048300, Glyma.13G234200, Glyma.06G135300, Glyma.10G053700, Glyma.07G179200, Glyma.04G183800, Glyma.07G253000, Glyma.07G059800, Glyma.20G220700, Glyma.16G112200, Glyma.15G149100, Glyma.13G290000, Glyma.13G335500, Glyma.01G131700, Glyma.20G020100,
Glyma.08G269300, Glyma.13G182400, Glyma.20G235800, Glyma.20G157100, Glyma.06G242200, Glyma.13G264900, Glyma.20G125000, Glyma.11G193500, Glyma.12G092100, Glyma.06G054900, Glyma.07G203100, Glyma.16G166400, Glyma.16G063400, Glyma.05G143300, Glyma.07G068000, Glyma.19G225700, Glyma.19G184500, Glyma.07G185600, Glyma.03G175100, Glyma.19G231000, Glyma.13G123000, Glyma.08G315500, Glyma.01G185900, Glyma.06G266300, Glyma.02G138700,
Glyma.15G211900, Glyma.19G060400, Glyma.19G165000, Glyma.04G212000, Glyma.18G149200, Glyma.13G060400, Glyma.16G082200, Glyma.18G191400, Glyma.18G211800, Glyma.09G016000, Glyma.14G160800, Glyma.09G228300, Glyma.03G122200, Glyma.07G100200, Glyma.05G114500, Glyma.11G124300, Glyma.08G311800, Glyma.03G012200, Glyma.16G088600, Glyma.05G085900, Glyma.16G087000, Glyma.12G020000, Glyma.05G094500, Glyma.13G140900, Glyma.18G064600,
Glyma.05G000300, Glyma.12G059800, Glyma.18G051700, Glyma.16G159100, Glyma.02G275200, Glyma.01G208300, Glyma.11G190500, Glyma.03G142700, Glyma.07G002800, Glyma.07G121000, Glyma.17G189800, Glyma.02G295100, Glyma.18G251900, Glyma.01G059000, Glyma.12G154200, Glyma.07G145300, Glyma.07G121100, Glyma.18G274500, Glyma.18G037900, Glyma.19G130100, Glyma.04G022100, Glyma.15G010000, Glyma.06G293700, Glyma.05G107100, Glyma.01G236400,
Glyma.14G053900, Glyma.06G127400, Glyma.20G037000, Glyma.20G144100, Glyma.06G154300, Glyma.04G003700, Glyma.08G051000, Glyma.16G156300, Glyma.02G279400, Glyma.18G212700, Glyma.03G055200, Glyma.03G178200, Glyma.11G235600, Glyma.09G240400, Glyma.16G016800, Glyma.13G084500, Glyma.06G102800, Glyma.01G133000, Glyma.07G073800, Glyma.12G047700, Glyma.14G025200, Glyma.17G120700, Glyma.06G080400, Glyma.18G081300, Glyma.13G025600,
Glyma.06G070100, Glyma.15G235000, Glyma.13G099000, Glyma.20G107500, Glyma.16G088400, Glyma.19G121500, Glyma.18G194100, Glyma.14G088400, Glyma.13G189600, Glyma.20G024700, Glyma.18G172800, Glyma.04G119300, Glyma.U000700, Glyma.11G241500, Glyma.10G153500, Glyma.12G155400, Glyma.12G237100, Glyma.15G232400, Glyma.09G261000, Glyma.01G027600, Glyma.06G080000, Glyma.14G222800, Glyma.18G085000, Glyma.02G121400, Glyma.02G153100,
Glyma.07G203500, Glyma.10G021700, Glyma.07G236100, Glyma.14G153600, Glyma.08G141200, Glyma.03G054100, Glyma.06G149800, Glyma.03G169600, Glyma.13G047900, Glyma.09G008800, Glyma.13G197000, Glyma.19G103000, Glyma.14G161200, Glyma.12G111700, Glyma.U000800, Glyma.17G057500, Glyma.08G335700, Glyma.02G202000, Glyma.03G068600, Glyma.06G180900, Glyma.11G058500, Glyma.10G055800, Glyma.11G172700, Glyma.07G231900, Glyma.18G008000,
Glyma.06G055400, Glyma.08G224800, Glyma.15G106100, Glyma.17G072200, Glyma.13G122000, Glyma.04G069200, Glyma.11G179800, Glyma.17G257800, Glyma.17G246400, Glyma.12G039800, Glyma.13G025400, Glyma.18G182800, Glyma.17G155300, Glyma.U012800, Glyma.04G224900, Glyma.18G270800, Glyma.16G059200, Glyma.07G083600, Glyma.02G303100, Glyma.12G043900, Glyma.08G222100, Glyma.16G174100, Glyma.04G251900, Glyma.06G304900, Glyma.03G132800,
Glyma.17G059900, Glyma.07G167400, Glyma.12G069000, Glyma.12G052400, Glyma.08G222700, Glyma.10G100000, Glyma.06G138900, Glyma.13G172400, Glyma.14G042900, Glyma.05G202100, Glyma.11G196100, Glyma.01G169300, Glyma.06G223700, Glyma.05G118800, Glyma.11G007500, Glyma.08G200600, Glyma.16G067100, Glyma.15G276700, Glyma.07G066700, Glyma.09G145800, Glyma.18G135000, Glyma.09G079900, Glyma.13G035700, Glyma.08G148600, Glyma.07G237700,
Glyma.08G352500, Glyma.11G163500, Glyma.08G082800, Glyma.03G006300, Glyma.14G042300, Glyma.18G295100, Glyma.16G210800, Glyma.06G149200, Glyma.06G128700, Glyma.03G026200, Glyma.15G006200, Glyma.03G235900, Glyma.16G165600, Glyma.09G005800, Glyma.05G222500, Glyma.03G237600, Glyma.03G151100, Glyma.15G114900, Glyma.15G037000, Glyma.06G131700, Glyma.13G189500, Glyma.09G116300, Glyma.10G049800, Glyma.15G068800, Glyma.05G097800,
Glyma.17G142900, Glyma.05G035700, Glyma.10G137700, Glyma.04G068500, Glyma.04G178000, Glyma.08G297200, Glyma.05G181800, Glyma.08G315800, Glyma.08G143500, Glyma.12G166600, Glyma.10G028700, Glyma.09G101100, Glyma.13G250500, Glyma.03G094400, Glyma.10G063100, Glyma.07G074400, Glyma.01G166600, Glyma.08G361100, Glyma.18G065500, Glyma.06G184000, Glyma.09G236100, Glyma.14G122200, Glyma.07G058700, Glyma.01G090000, Glyma.16G046500,
Glyma.10G232500, Glyma.13G199700, Glyma.09G208600, Glyma.04G236800, Glyma.13G248200, Glyma.08G310200, Glyma.09G134100, Glyma.01G009000, Glyma.13G263900, Glyma.06G048100, Glyma.U020600, Glyma.08G018500, Glyma.20G163200, Glyma.04G231300, Glyma.05G046600, Glyma.08G152600, Glyma.17G213300, Glyma.19G218100, Glyma.20G231100, Glyma.12G022800, Glyma.18G172000, Glyma.04G148400, Glyma.16G050400, Glyma.19G073600, Glyma.10G248100,
Glyma.15G058900, Glyma.19G073400, Glyma.10G068500, Glyma.02G208000, Glyma.17G161800, Glyma.09G055900, Glyma.09G196700, Glyma.U032900, Glyma.17G243300, Glyma.15G260900, Glyma.05G012600, Glyma.16G094400, Glyma.05G193800, Glyma.16G071800, Glyma.09G067600, Glyma.14G094200, Glyma.08G117500, Glyma.10G203800, Glyma.03G185900, Glyma.17G100400, Glyma.01G216200, Glyma.08G104300, Glyma.16G137800, Glyma.02G083600, Glyma.08G106700,
Glyma.10G139300, Glyma.06G289300, Glyma.19G093800, Glyma.17G208600, Glyma.12G178400, Glyma.17G032500, Glyma.05G243200, Glyma.13G041100, Glyma.07G177100, Glyma.15G118200, Glyma.08G012000, Glyma.08G330300, Glyma.08G024300, Glyma.11G233200, Glyma.14G104700, Glyma.10G219500, Glyma.11G157500, Glyma.09G022800, Glyma.14G137800, Glyma.14G115400, Glyma.08G203100, Glyma.06G130600, Glyma.06G131600, Glyma.19G132500, Glyma.17G165200,
Glyma.04G024600, Glyma.02G134600, Glyma.06G154400, Glyma.12G008300, Glyma.01G074600, Glyma.02G171500, Glyma.17G203100, Glyma.08G153800, Glyma.18G046000, Glyma.03G236000, Glyma.03G035200, Glyma.08G119700, Glyma.17G226700, Glyma.18G206700, Glyma.12G138600, Glyma.08G041000, Glyma.06G266200, Glyma.10G027900, Glyma.18G038200, Glyma.20G233900, Glyma.18G279900, Glyma.02G137700, Glyma.18G039300, Glyma.19G141800, Glyma.18G286400,
Glyma.01G055100, Glyma.11G132500, Glyma.13G323600, Glyma.05G116700, Glyma.10G179000, Glyma.02G300400, Glyma.18G221100, Glyma.05G144100, Glyma.13G228700, Glyma.15G011800, Glyma.14G070400, Glyma.17G259400, Glyma.11G195500, Glyma.05G139600, Glyma.03G109300, Glyma.11G090800, Glyma.13G200600, Glyma.09G172600, Glyma.18G263100, Glyma.01G180700, Glyma.14G173600, Glyma.09G198000, Glyma.20G206300, Glyma.07G235600, Glyma.12G158100,
Glyma.05G049800, Glyma.10G239700, Glyma.15G067900, Glyma.11G076900, Glyma.12G167500, Glyma.02G259800, Glyma.05G167100, Glyma.01G118200, Glyma.02G241800, Glyma.04G193200, Glyma.04G257100, Glyma.06G062600, Glyma.12G174300, Glyma.10G069600, Glyma.10G162600, Glyma.08G149900, Glyma.09G242800, Glyma.13G222600, Glyma.08G119900, Glyma.10G295000, Glyma.10G257200, Glyma.10G056700, Glyma.16G030500, Glyma.13G147700, Glyma.03G121000,
Glyma.12G185200, Glyma.16G194800, Glyma.11G154000, Glyma.02G007800, Glyma.02G054500, Glyma.08G186600, Glyma.08G135000, Glyma.12G047600, Glyma.20G169800, Glyma.02G071400, Glyma.12G211700, Glyma.01G132000, Glyma.19G132600, Glyma.03G235700, Glyma.11G148500, Glyma.05G077000, Glyma.17G245000, Glyma.04G086700, Glyma.02G275800, Glyma.01G198700, Glyma.17G187400, Glyma.16G176600, Glyma.20G187900, Glyma.08G041900, Glyma.05G041200,
Glyma.04G028100, Glyma.02G030900, Glyma.02G231400, Glyma.05G191100, Glyma.20G233600, Glyma.10G169400, Glyma.07G029100, Glyma.07G143400, Glyma.04G082800, Glyma.08G106200, Glyma.06G222900, Glyma.17G205600, Glyma.07G238900, Glyma.08G256400, Glyma.13G215800, Glyma.08G167700, Glyma.08G036100, Glyma.06G087900, Glyma.08G222600, Glyma.20G066300, Glyma.15G196100, Glyma.05G120800, Glyma.04G249200, Glyma.01G225400, Glyma.14G015700,
Glyma.03G070600, Glyma.13G273700, Glyma.04G181800, Glyma.19G256100, Glyma.11G079300, Glyma.13G203700, Glyma.03G239100, Glyma.08G295100, Glyma.05G126300, Glyma.18G270900, Glyma.15G059000, Glyma.16G133400, Glyma.19G031800, Glyma.02G020000, Glyma.04G162700, Glyma.09G114600, Glyma.05G068200, Glyma.11G148100, Glyma.08G350300, Glyma.20G189700, Glyma.13G284300, Glyma.04G235200, Glyma.10G105500, Glyma.06G215500, Glyma.10G122000,
Glyma.09G125500, Glyma.13G006000, Glyma.U001100, Glyma.02G144400, Glyma.18G121500, Glyma.01G217700, Glyma.10G145800, Glyma.03G119900, Glyma.10G123700, Glyma.19G257900, Glyma.16G179400, Glyma.13G203000, Glyma.13G140200, Glyma.08G035100, Glyma.14G027600, Glyma.18G006500, Glyma.U016200, Glyma.20G051400, Glyma.16G117900, Glyma.20G242000, Glyma.13G216000, Glyma.06G155700, Glyma.03G052300, Glyma.06G087600, Glyma.07G030300,
Glyma.06G161500, Glyma.08G032400, Glyma.04G191900, Glyma.14G083500, Glyma.16G194300, Glyma.09G058800, Glyma.02G099000, Glyma.08G195800, Glyma.01G031700, Glyma.08G100300, Glyma.17G131400, Glyma.17G201800, Glyma.19G138800, Glyma.20G195700, Glyma.09G273200, Glyma.13G368100, Glyma.04G228300, Glyma.18G150700, Glyma.19G040400, Glyma.08G086700, Glyma.11G253300
